DTTP biosynthesis in Streptosporangium album

Class: Pyrimidine metabolism. Proteins placed by automatic annotation (unreviewed entries).

Member: thymidylate synthase (FAD) (EC 2.1.1.148). Genes: thyX (FHR32_008853, A0A7W7S670)
  dUMP + (6R)-5,10-methylene-5,6,7,8-tetrahydrofolate + NADPH + H(+) = dTMP + (6S)-5,6,7,8-tetrahydrofolate + NADP(+) [RHEA:29043]
